RNA biosynthesis > transcriptional regulation > transcriptional repression > PPD-KIX repressor complex > component KIX
Asparagus officinalis, MapMan bin assignment (PLAZA 5.0)

Identifier: 15.5.51.7.2
Parent bin: RNA biosynthesis > transcriptional regulation > transcriptional repression > PPD-KIX repressor complex

Genes assigned to this bin (1):
- evm.TU.AsparagusV1_08.723.V1.1
